# RNA polymerase - Celeribacter indicus
KEGG pathway cid03020
Organism: Celeribacter indicus (Prokaryotes > Bacteria > Alphaproteobacteria > Celeribacter)
Projected from a reference pathway through KEGG orthologs, so not all of it need apply to this organism.
Class: Genetic Information Processing > Transcription

[Genes]
* rpoB (P73_0641): DNA-directed RNA polymerase subunit beta [K03043; EC 2.7.7.6]
* P73_0642: DNA-directed RNA polymerase subunit beta' [K03046; EC 2.7.7.6]
* P73_0677: DNA-directed RNA polymerase subunit alpha [K03040; EC 2.7.7.6]
* P73_2705: DNA-directed RNA polymerase, omega subunit [K03060; EC 2.7.7.6]
* rpoZ (P73_0601): DNA-directed RNA polymerase subunit omega [K03060; EC 2.7.7.6]
